Regulon: evm_27.TU.AmTr_v1.0_scaffold00185.21 targets (part 12 of 14)
Species: Amborella trichopoda
Database: PlantRegMap
Method: promoter scan with the factor's binding motif, no further support

Genes with the motif in their promoter, continued:
evm_27.TU.AmTr_v1.0_scaffold00077.103 evm_27.TU.AmTr_v1.0_scaffold00025.184 evm_27.TU.AmTr_v1.0_scaffold00003.448 evm_27.TU.AmTr_v1.0_scaffold00010.257 evm_27.TU.AmTr_v1.0_scaffold00069.52 evm_27.TU.AmTr_v1.0_scaffold00002.324 evm_27.TU.AmTr_v1.0_scaffold00871.1 evm_27.TU.AmTr_v1.0_scaffold00965.1 evm_27.TU.AmTr_v1.0_scaffold00189.3 evm_27.TU.AmTr_v1.0_scaffold00012.258 evm_27.TU.AmTr_v1.0_scaffold00041.213 evm_27.TU.AmTr_v1.0_scaffold00009.386 evm_27.TU.AmTr_v1.0_scaffold00010.106 evm_27.TU.AmTr_v1.0_scaffold00011.5 evm_27.TU.AmTr_v1.0_scaffold00034.53 evm_27.TU.AmTr_v1.0_scaffold00030.227 evm_27.TU.AmTr_v1.0_scaffold00032.167 evm_27.TU.AmTr_v1.0_scaffold03549.1 evm_27.TU.AmTr_v1.0_scaffold00114.48 evm_27.TU.AmTr_v1.0_scaffold00016.348 evm_27.TU.AmTr_v1.0_scaffold00007.333 evm_27.TU.AmTr_v1.0_scaffold00033.98 evm_27.TU.AmTr_v1.0_scaffold00066.87 evm_27.TU.AmTr_v1.0_scaffold00040.67 evm_27.TU.AmTr_v1.0_scaffold00053.176
evm_27.TU.AmTr_v1.0_scaffold00089.36 evm_27.TU.AmTr_v1.0_scaffold00017.57 evm_27.TU.AmTr_v1.0_scaffold00068.92 evm_27.TU.AmTr_v1.0_scaffold00106.122 evm_27.TU.AmTr_v1.0_scaffold00115.13 evm_27.TU.AmTr_v1.0_scaffold00009.404 evm_27.TU.AmTr_v1.0_scaffold00001.387 evm_27.TU.AmTr_v1.0_scaffold00053.37 evm_27.TU.AmTr_v1.0_scaffold00039.6 evm_27.TU.AmTr_v1.0_scaffold00053.77 evm_27.TU.AmTr_v1.0_scaffold00067.189 evm_27.TU.AmTr_v1.0_scaffold00011.165 evm_27.TU.AmTr_v1.0_scaffold00010.187 evm_27.TU.AmTr_v1.0_scaffold00041.29 evm_27.TU.AmTr_v1.0_scaffold00002.620 evm_27.TU.AmTr_v1.0_scaffold00008.2 evm_27.TU.AmTr_v1.0_scaffold00045.70 evm_27.TU.AmTr_v1.0_scaffold00056.45 evm_27.TU.AmTr_v1.0_scaffold00131.77 evm_27.TU.AmTr_v1.0_scaffold00003.410 evm_27.TU.AmTr_v1.0_scaffold00064.47 evm_27.TU.AmTr_v1.0_scaffold00015.50 evm_27.TU.AmTr_v1.0_scaffold00025.126 evm_27.TU.AmTr_v1.0_scaffold00175.24 evm_27.TU.AmTr_v1.0_scaffold00072.52
evm_27.TU.AmTr_v1.0_scaffold01414.1 evm_27.TU.AmTr_v1.0_scaffold00061.58 evm_27.TU.AmTr_v1.0_scaffold00049.59 evm_27.TU.AmTr_v1.0_scaffold00324.2 evm_27.TU.AmTr_v1.0_scaffold00201.6 evm_27.TU.AmTr_v1.0_scaffold00098.9 evm_27.TU.AmTr_v1.0_scaffold00005.112 evm_27.TU.AmTr_v1.0_scaffold00169.32 evm_27.TU.AmTr_v1.0_scaffold00069.86 evm_27.TU.AmTr_v1.0_scaffold01186.1 evm_27.TU.AmTr_v1.0_scaffold00019.277 evm_27.TU.AmTr_v1.0_scaffold00072.4 evm_27.TU.AmTr_v1.0_scaffold00013.135 evm_27.TU.AmTr_v1.0_scaffold00042.30 evm_27.TU.AmTr_v1.0_scaffold00095.136 evm_27.TU.AmTr_v1.0_scaffold00009.385 evm_27.TU.AmTr_v1.0_scaffold00056.65 evm_27.TU.AmTr_v1.0_scaffold00089.12 evm_27.TU.AmTr_v1.0_scaffold00117.49 evm_27.TU.AmTr_v1.0_scaffold00028.90 evm_27.TU.AmTr_v1.0_scaffold00099.101 evm_27.TU.AmTr_v1.0_scaffold00148.60 evm_27.TU.AmTr_v1.0_scaffold00080.64 evm_27.TU.AmTr_v1.0_scaffold00022.163 evm_27.TU.AmTr_v1.0_scaffold00030.172
evm_27.TU.AmTr_v1.0_scaffold00022.388 evm_27.TU.AmTr_v1.0_scaffold00048.15 evm_27.TU.AmTr_v1.0_scaffold00012.136 evm_27.TU.AmTr_v1.0_scaffold00012.357 evm_27.TU.AmTr_v1.0_scaffold00088.1 evm_27.TU.AmTr_v1.0_scaffold00009.373 evm_27.TU.AmTr_v1.0_scaffold00099.107 evm_27.TU.AmTr_v1.0_scaffold00058.150 evm_27.TU.AmTr_v1.0_scaffold00122.52 evm_27.TU.AmTr_v1.0_scaffold00024.56 evm_27.TU.AmTr_v1.0_scaffold00066.165 evm_27.TU.AmTr_v1.0_scaffold00034.14 evm_27.TU.AmTr_v1.0_scaffold00001.295 evm_27.TU.AmTr_v1.0_scaffold00025.38 evm_27.TU.AmTr_v1.0_scaffold00074.36 evm_27.TU.AmTr_v1.0_scaffold00053.75 evm_27.TU.AmTr_v1.0_scaffold00013.98 evm_27.TU.AmTr_v1.0_scaffold00007.265 evm_27.TU.AmTr_v1.0_scaffold00079.2 evm_27.TU.AmTr_v1.0_scaffold00029.152 evm_27.TU.AmTr_v1.0_scaffold00004.120 evm_27.TU.AmTr_v1.0_scaffold00118.3 evm_27.TU.AmTr_v1.0_scaffold00004.121 evm_27.TU.AmTr_v1.0_scaffold00028.66 evm_27.TU.AmTr_v1.0_scaffold00045.180
evm_27.TU.AmTr_v1.0_scaffold00153.16 evm_27.TU.AmTr_v1.0_scaffold00065.110 evm_27.TU.AmTr_v1.0_scaffold00030.208 evm_27.TU.AmTr_v1.0_scaffold00010.197 evm_27.TU.AmTr_v1.0_scaffold01067.1 evm_27.TU.AmTr_v1.0_scaffold00011.190 evm_27.TU.AmTr_v1.0_scaffold00164.7 evm_27.TU.AmTr_v1.0_scaffold00144.42 evm_27.TU.AmTr_v1.0_scaffold00038.36 evm_27.TU.AmTr_v1.0_scaffold00044.32 evm_27.TU.AmTr_v1.0_scaffold00028.114 evm_27.TU.AmTr_v1.0_scaffold00099.92 evm_27.TU.AmTr_v1.0_scaffold00157.6 evm_27.TU.AmTr_v1.0_scaffold00076.43 evm_27.TU.AmTr_v1.0_scaffold00001.314 evm_27.TU.AmTr_v1.0_scaffold00010.452 evm_27.TU.AmTr_v1.0_scaffold04541.1 evm_27.TU.AmTr_v1.0_scaffold00019.420 evm_27.TU.AmTr_v1.0_scaffold00075.39 evm_27.TU.AmTr_v1.0_scaffold00129.84 evm_27.TU.AmTr_v1.0_scaffold00054.28 evm_27.TU.AmTr_v1.0_scaffold00024.234 evm_27.TU.AmTr_v1.0_scaffold00078.42 evm_27.TU.AmTr_v1.0_scaffold00007.147 evm_27.TU.AmTr_v1.0_scaffold00037.161
evm_27.TU.AmTr_v1.0_scaffold00009.292 evm_27.TU.AmTr_v1.0_scaffold00173.14 evm_27.TU.AmTr_v1.0_scaffold00057.196 evm_27.TU.AmTr_v1.0_scaffold00128.36 evm_27.TU.AmTr_v1.0_scaffold00008.219 evm_27.TU.AmTr_v1.0_scaffold00043.7 evm_27.TU.AmTr_v1.0_scaffold00058.208 evm_27.TU.AmTr_v1.0_scaffold00164.35 evm_27.TU.AmTr_v1.0_scaffold00056.156 evm_27.TU.AmTr_v1.0_scaffold00122.14 evm_27.TU.AmTr_v1.0_scaffold00065.40 evm_27.TU.AmTr_v1.0_scaffold00034.45 evm_27.TU.AmTr_v1.0_scaffold00057.147 evm_27.TU.AmTr_v1.0_scaffold00003.383 evm_27.TU.AmTr_v1.0_scaffold00040.290 evm_27.TU.AmTr_v1.0_scaffold00009.394 evm_27.TU.AmTr_v1.0_scaffold00025.50 evm_27.TU.AmTr_v1.0_scaffold00019.101 evm_27.TU.AmTr_v1.0_scaffold00078.194 evm_27.TU.AmTr_v1.0_scaffold00171.47 evm_27.TU.AmTr_v1.0_scaffold00164.32 evm_27.TU.AmTr_v1.0_scaffold00061.209 evm_27.TU.AmTr_v1.0_scaffold00104.10 evm_27.TU.AmTr_v1.0_scaffold00090.85 evm_27.TU.AmTr_v1.0_scaffold00110.59
evm_27.TU.AmTr_v1.0_scaffold00049.94 evm_27.TU.AmTr_v1.0_scaffold00098.37 evm_27.TU.AmTr_v1.0_scaffold00059.175 evm_27.TU.AmTr_v1.0_scaffold00038.71 evm_27.TU.AmTr_v1.0_scaffold00078.96 evm_27.TU.AmTr_v1.0_scaffold00138.58 evm_27.TU.AmTr_v1.0_scaffold00036.163 evm_27.TU.AmTr_v1.0_scaffold00086.29 evm_27.TU.AmTr_v1.0_scaffold05271.1 evm_27.TU.AmTr_v1.0_scaffold00047.169 evm_27.TU.AmTr_v1.0_scaffold00167.24 evm_27.TU.AmTr_v1.0_scaffold00012.248 evm_27.TU.AmTr_v1.0_scaffold00002.487 evm_27.TU.AmTr_v1.0_scaffold00092.25 evm_27.TU.AmTr_v1.0_scaffold00263.6 evm_27.TU.AmTr_v1.0_scaffold00033.69 evm_27.TU.AmTr_v1.0_scaffold00048.232 evm_27.TU.AmTr_v1.0_scaffold00022.199 evm_27.TU.AmTr_v1.0_scaffold00047.40 evm_27.TU.AmTr_v1.0_scaffold00057.26 evm_27.TU.AmTr_v1.0_scaffold00021.31 evm_27.TU.AmTr_v1.0_scaffold00126.10 evm_27.TU.AmTr_v1.0_scaffold00077.184 evm_27.TU.AmTr_v1.0_scaffold00018.9 evm_27.TU.AmTr_v1.0_scaffold00085.7
evm_27.TU.AmTr_v1.0_scaffold00002.505 evm_27.TU.AmTr_v1.0_scaffold00014.108 evm_27.TU.AmTr_v1.0_scaffold00016.124 evm_27.TU.AmTr_v1.0_scaffold00077.204 evm_27.TU.AmTr_v1.0_scaffold00068.163 evm_27.TU.AmTr_v1.0_scaffold00081.39 evm_27.TU.AmTr_v1.0_scaffold00029.351 evm_27.TU.AmTr_v1.0_scaffold00029.233 evm_27.TU.AmTr_v1.0_scaffold00022.168 evm_27.TU.AmTr_v1.0_scaffold00089.58 evm_27.TU.AmTr_v1.0_scaffold00175.20 evm_27.TU.AmTr_v1.0_scaffold00048.88 evm_27.TU.AmTr_v1.0_scaffold00019.367 evm_27.TU.AmTr_v1.0_scaffold00017.170 evm_27.TU.AmTr_v1.0_scaffold00002.538 evm_27.TU.AmTr_v1.0_scaffold00110.74 evm_27.TU.AmTr_v1.0_scaffold00013.188 evm_27.TU.AmTr_v1.0_scaffold00023.55 evm_27.TU.AmTr_v1.0_scaffold00066.56 evm_27.TU.AmTr_v1.0_scaffold00062.193 evm_27.TU.AmTr_v1.0_scaffold00152.22 evm_27.TU.AmTr_v1.0_scaffold00215.2 evm_27.TU.AmTr_v1.0_scaffold00030.85 evm_27.TU.AmTr_v1.0_scaffold00086.79 evm_27.TU.AmTr_v1.0_scaffold00024.124
evm_27.TU.AmTr_v1.0_scaffold00001.157 evm_27.TU.AmTr_v1.0_scaffold00001.237 evm_27.TU.AmTr_v1.0_scaffold00451.1 evm_27.TU.AmTr_v1.0_scaffold00032.111 evm_27.TU.AmTr_v1.0_scaffold00036.13 evm_27.TU.AmTr_v1.0_scaffold00002.120 evm_27.TU.AmTr_v1.0_scaffold00009.403 evm_27.TU.AmTr_v1.0_scaffold00045.132 evm_27.TU.AmTr_v1.0_scaffold00040.299 evm_27.TU.AmTr_v1.0_scaffold00044.184 evm_27.TU.AmTr_v1.0_scaffold00022.52 evm_27.TU.AmTr_v1.0_scaffold00019.158 evm_27.TU.AmTr_v1.0_scaffold00023.66 evm_27.TU.AmTr_v1.0_scaffold00066.196 evm_27.TU.AmTr_v1.0_scaffold00047.149 evm_27.TU.AmTr_v1.0_scaffold00050.68 evm_27.TU.AmTr_v1.0_scaffold00007.143 evm_27.TU.AmTr_v1.0_scaffold00171.23 evm_27.TU.AmTr_v1.0_scaffold00045.63 evm_27.TU.AmTr_v1.0_scaffold00010.132 evm_27.TU.AmTr_v1.0_scaffold00087.3 evm_27.TU.AmTr_v1.0_scaffold00092.5 evm_27.TU.AmTr_v1.0_scaffold00068.22 evm_27.TU.AmTr_v1.0_scaffold00011.145 evm_27.TU.AmTr_v1.0_scaffold00106.30
evm_27.TU.AmTr_v1.0_scaffold00009.199 evm_27.TU.AmTr_v1.0_scaffold00051.60 evm_27.TU.AmTr_v1.0_scaffold00132.31 evm_27.TU.AmTr_v1.0_scaffold00023.156 evm_27.TU.AmTr_v1.0_scaffold00065.45 evm_27.TU.AmTr_v1.0_scaffold00055.31 evm_27.TU.AmTr_v1.0_scaffold00006.240 evm_27.TU.AmTr_v1.0_scaffold00010.364 evm_27.TU.AmTr_v1.0_scaffold00066.265 evm_27.TU.AmTr_v1.0_scaffold00009.68 evm_27.TU.AmTr_v1.0_scaffold00512.1 evm_27.TU.AmTr_v1.0_scaffold00024.213 evm_27.TU.AmTr_v1.0_scaffold00011.130 evm_27.TU.AmTr_v1.0_scaffold00136.8 evm_27.TU.AmTr_v1.0_scaffold00065.188 evm_27.TU.AmTr_v1.0_scaffold00013.53 evm_27.TU.AmTr_v1.0_scaffold01573.1 evm_27.TU.AmTr_v1.0_scaffold00052.24 evm_27.TU.AmTr_v1.0_scaffold00186.16 evm_27.TU.AmTr_v1.0_scaffold00105.2 evm_27.TU.AmTr_v1.0_scaffold00025.159 evm_27.TU.AmTr_v1.0_scaffold00049.278 evm_27.TU.AmTr_v1.0_scaffold00137.53 evm_27.TU.AmTr_v1.0_scaffold00092.89 evm_27.TU.AmTr_v1.0_scaffold00045.157
evm_27.TU.AmTr_v1.0_scaffold00119.23 evm_27.TU.AmTr_v1.0_scaffold00003.258 evm_27.TU.AmTr_v1.0_scaffold00050.96 evm_27.TU.AmTr_v1.0_scaffold00007.345 evm_27.TU.AmTr_v1.0_scaffold00040.98 evm_27.TU.AmTr_v1.0_scaffold00028.2 evm_27.TU.AmTr_v1.0_scaffold00006.173 evm_27.TU.AmTr_v1.0_scaffold00066.248 evm_27.TU.AmTr_v1.0_scaffold00011.69 evm_27.TU.AmTr_v1.0_scaffold04606.1 evm_27.TU.AmTr_v1.0_scaffold00029.206 evm_27.TU.AmTr_v1.0_scaffold00119.32 evm_27.TU.AmTr_v1.0_scaffold00024.252 evm_27.TU.AmTr_v1.0_scaffold00044.136 evm_27.TU.AmTr_v1.0_scaffold00010.475 evm_27.TU.AmTr_v1.0_scaffold00209.5 evm_27.TU.AmTr_v1.0_scaffold00154.6 evm_27.TU.AmTr_v1.0_scaffold00019.87 evm_27.TU.AmTr_v1.0_scaffold00150.7 evm_27.TU.AmTr_v1.0_scaffold00040.80 evm_27.TU.AmTr_v1.0_scaffold00101.84 evm_27.TU.AmTr_v1.0_scaffold00009.26 evm_27.TU.AmTr_v1.0_scaffold00097.3 evm_27.TU.AmTr_v1.0_scaffold00119.30 evm_27.TU.AmTr_v1.0_scaffold00001.369
evm_27.TU.AmTr_v1.0_scaffold00017.118 evm_27.TU.AmTr_v1.0_scaffold00105.64 evm_27.TU.AmTr_v1.0_scaffold00005.109 evm_27.TU.AmTr_v1.0_scaffold00003.302 evm_27.TU.AmTr_v1.0_scaffold00095.84 evm_27.TU.AmTr_v1.0_scaffold00017.211 evm_27.TU.AmTr_v1.0_scaffold00049.268 evm_27.TU.AmTr_v1.0_scaffold00032.172 evm_27.TU.AmTr_v1.0_scaffold00066.239 evm_27.TU.AmTr_v1.0_scaffold00062.55 evm_27.TU.AmTr_v1.0_scaffold00711.1 evm_27.TU.AmTr_v1.0_scaffold00089.42 evm_27.TU.AmTr_v1.0_scaffold00074.71 evm_27.TU.AmTr_v1.0_scaffold00029.413 evm_27.TU.AmTr_v1.0_scaffold00097.23 evm_27.TU.AmTr_v1.0_scaffold00016.65 evm_27.TU.AmTr_v1.0_scaffold00010.308 evm_27.TU.AmTr_v1.0_scaffold00013.228 evm_27.TU.AmTr_v1.0_scaffold00030.46 evm_27.TU.AmTr_v1.0_scaffold00240.2 evm_27.TU.AmTr_v1.0_scaffold00040.97 evm_27.TU.AmTr_v1.0_scaffold00004.142 evm_27.TU.AmTr_v1.0_scaffold00010.514 evm_27.TU.AmTr_v1.0_scaffold00049.39 evm_27.TU.AmTr_v1.0_scaffold00021.116
evm_27.TU.AmTr_v1.0_scaffold00095.102 evm_27.TU.AmTr_v1.0_scaffold00041.9 evm_27.TU.AmTr_v1.0_scaffold00051.28 evm_27.TU.AmTr_v1.0_scaffold00019.14 evm_27.TU.AmTr_v1.0_scaffold00038.54 evm_27.TU.AmTr_v1.0_scaffold00007.72 evm_27.TU.AmTr_v1.0_scaffold00010.256 evm_27.TU.AmTr_v1.0_scaffold00279.1 evm_27.TU.AmTr_v1.0_scaffold00059.235 evm_27.TU.AmTr_v1.0_scaffold00016.197 evm_27.TU.AmTr_v1.0_scaffold00056.31 evm_27.TU.AmTr_v1.0_scaffold00048.1 evm_27.TU.AmTr_v1.0_scaffold00029.31 evm_27.TU.AmTr_v1.0_scaffold00042.20 evm_27.TU.AmTr_v1.0_scaffold00129.28 evm_27.TU.AmTr_v1.0_scaffold00069.132 evm_27.TU.AmTr_v1.0_scaffold00062.34 evm_27.TU.AmTr_v1.0_scaffold00039.86 evm_27.TU.AmTr_v1.0_scaffold00040.256 evm_27.TU.AmTr_v1.0_scaffold00029.91 evm_27.TU.AmTr_v1.0_scaffold00131.93 evm_27.TU.AmTr_v1.0_scaffold00109.150 evm_27.TU.AmTr_v1.0_scaffold00021.182 evm_27.TU.AmTr_v1.0_scaffold00093.37 evm_27.TU.AmTr_v1.0_scaffold00048.65
evm_27.TU.AmTr_v1.0_scaffold00003.234 evm_27.TU.AmTr_v1.0_scaffold01475.1 evm_27.TU.AmTr_v1.0_scaffold00017.287 evm_27.TU.AmTr_v1.0_scaffold00002.627 evm_27.TU.AmTr_v1.0_scaffold00068.120 evm_27.TU.AmTr_v1.0_scaffold00007.35 evm_27.TU.AmTr_v1.0_scaffold00069.156 evm_27.TU.AmTr_v1.0_scaffold00120.33 evm_27.TU.AmTr_v1.0_scaffold00084.28 evm_27.TU.AmTr_v1.0_scaffold00071.44 evm_27.TU.AmTr_v1.0_scaffold00109.138 evm_27.TU.AmTr_v1.0_scaffold00048.99 evm_27.TU.AmTr_v1.0_scaffold00119.98 evm_27.TU.AmTr_v1.0_scaffold00175.9 evm_27.TU.AmTr_v1.0_scaffold00103.51 evm_27.TU.AmTr_v1.0_scaffold00006.19 evm_27.TU.AmTr_v1.0_scaffold00076.5 evm_27.TU.AmTr_v1.0_scaffold00029.298 evm_27.TU.AmTr_v1.0_scaffold00019.437 evm_27.TU.AmTr_v1.0_scaffold00017.219 evm_27.TU.AmTr_v1.0_scaffold00066.107 evm_27.TU.AmTr_v1.0_scaffold00066.77 evm_27.TU.AmTr_v1.0_scaffold00018.153 evm_27.TU.AmTr_v1.0_scaffold00029.368 evm_27.TU.AmTr_v1.0_scaffold00022.391
evm_27.TU.AmTr_v1.0_scaffold00040.217 evm_27.TU.AmTr_v1.0_scaffold00002.177 evm_27.TU.AmTr_v1.0_scaffold00013.213 evm_27.TU.AmTr_v1.0_scaffold00011.210 evm_27.TU.AmTr_v1.0_scaffold00106.8 evm_27.TU.AmTr_v1.0_scaffold00001.386 evm_27.TU.AmTr_v1.0_scaffold00069.61 evm_27.TU.AmTr_v1.0_scaffold00034.51 evm_27.TU.AmTr_v1.0_scaffold00077.214 evm_27.TU.AmTr_v1.0_scaffold00016.41 evm_27.TU.AmTr_v1.0_scaffold00061.1 evm_27.TU.AmTr_v1.0_scaffold00032.287 evm_27.TU.AmTr_v1.0_scaffold00012.238 evm_27.TU.AmTr_v1.0_scaffold00111.103 evm_27.TU.AmTr_v1.0_scaffold00016.46 evm_27.TU.AmTr_v1.0_scaffold00119.54 evm_27.TU.AmTr_v1.0_scaffold00062.1 evm_27.TU.AmTr_v1.0_scaffold00044.134 evm_27.TU.AmTr_v1.0_scaffold00066.231 evm_27.TU.AmTr_v1.0_scaffold00062.11 evm_27.TU.AmTr_v1.0_scaffold00003.122 evm_27.TU.AmTr_v1.0_scaffold00004.281 evm_27.TU.AmTr_v1.0_scaffold00122.50 evm_27.TU.AmTr_v1.0_scaffold00001.215 evm_27.TU.AmTr_v1.0_scaffold00007.16
evm_27.TU.AmTr_v1.0_scaffold00071.20 evm_27.TU.AmTr_v1.0_scaffold00058.206 evm_27.TU.AmTr_v1.0_scaffold00049.86 evm_27.TU.AmTr_v1.0_scaffold00066.42 evm_27.TU.AmTr_v1.0_scaffold00136.59 evm_27.TU.AmTr_v1.0_scaffold00062.174 evm_27.TU.AmTr_v1.0_scaffold00106.96 evm_27.TU.AmTr_v1.0_scaffold00033.185 evm_27.TU.AmTr_v1.0_scaffold00025.384 evm_27.TU.AmTr_v1.0_scaffold00061.105 evm_27.TU.AmTr_v1.0_scaffold00103.58 evm_27.TU.AmTr_v1.0_scaffold00045.14 evm_27.TU.AmTr_v1.0_scaffold00014.23 evm_27.TU.AmTr_v1.0_scaffold00122.42 evm_27.TU.AmTr_v1.0_scaffold00075.10 evm_27.TU.AmTr_v1.0_scaffold00076.7 evm_27.TU.AmTr_v1.0_scaffold00079.17 evm_27.TU.AmTr_v1.0_scaffold00067.55 evm_27.TU.AmTr_v1.0_scaffold00067.187 evm_27.TU.AmTr_v1.0_scaffold00001.368 evm_27.TU.AmTr_v1.0_scaffold00019.340 evm_27.TU.AmTr_v1.0_scaffold00049.194 evm_27.TU.AmTr_v1.0_scaffold00002.388 evm_27.TU.AmTr_v1.0_scaffold00008.225 evm_27.TU.AmTr_v1.0_scaffold00136.60
evm_27.TU.AmTr_v1.0_scaffold00060.95 evm_27.TU.AmTr_v1.0_scaffold00166.15 evm_27.TU.AmTr_v1.0_scaffold00044.174 evm_27.TU.AmTr_v1.0_scaffold00149.67 evm_27.TU.AmTr_v1.0_scaffold00180.9 evm_27.TU.AmTr_v1.0_scaffold00036.156 evm_27.TU.AmTr_v1.0_scaffold00002.111 evm_27.TU.AmTr_v1.0_scaffold00067.3 evm_27.TU.AmTr_v1.0_scaffold00033.106 evm_27.TU.AmTr_v1.0_scaffold00150.31 evm_27.TU.AmTr_v1.0_scaffold00024.109 evm_27.TU.AmTr_v1.0_scaffold00030.120 evm_27.TU.AmTr_v1.0_scaffold00003.50 evm_27.TU.AmTr_v1.0_scaffold00092.132 evm_27.TU.AmTr_v1.0_scaffold00010.176 evm_27.TU.AmTr_v1.0_scaffold00001.180 evm_27.TU.AmTr_v1.0_scaffold00009.147 evm_27.TU.AmTr_v1.0_scaffold00010.453 evm_27.TU.AmTr_v1.0_scaffold00132.27 evm_27.TU.AmTr_v1.0_scaffold00065.204 evm_27.TU.AmTr_v1.0_scaffold00024.126 evm_27.TU.AmTr_v1.0_scaffold00017.34 evm_27.TU.AmTr_v1.0_scaffold00166.43 evm_27.TU.AmTr_v1.0_scaffold00721.1 evm_27.TU.AmTr_v1.0_scaffold01935.1
evm_27.TU.AmTr_v1.0_scaffold00040.47 evm_27.TU.AmTr_v1.0_scaffold00001.35 evm_27.TU.AmTr_v1.0_scaffold00008.11 evm_27.TU.AmTr_v1.0_scaffold00013.11 evm_27.TU.AmTr_v1.0_scaffold00130.27 evm_27.TU.AmTr_v1.0_scaffold00171.15 evm_27.TU.AmTr_v1.0_scaffold00011.47 evm_27.TU.AmTr_v1.0_scaffold00012.164 evm_27.TU.AmTr_v1.0_scaffold00018.82 evm_27.TU.AmTr_v1.0_scaffold00061.60 evm_27.TU.AmTr_v1.0_scaffold00029.225 evm_27.TU.AmTr_v1.0_scaffold00064.60 evm_27.TU.AmTr_v1.0_scaffold00077.167 evm_27.TU.AmTr_v1.0_scaffold00045.138 evm_27.TU.AmTr_v1.0_scaffold00184.1 evm_27.TU.AmTr_v1.0_scaffold00022.170 evm_27.TU.AmTr_v1.0_scaffold00063.12 evm_27.TU.AmTr_v1.0_scaffold04647.1 evm_27.TU.AmTr_v1.0_scaffold00010.64 evm_27.TU.AmTr_v1.0_scaffold00022.94 evm_27.TU.AmTr_v1.0_scaffold00090.104 evm_27.TU.AmTr_v1.0_scaffold00088.146 evm_27.TU.AmTr_v1.0_scaffold00109.41 evm_27.TU.AmTr_v1.0_scaffold00018.26 evm_27.TU.AmTr_v1.0_scaffold00024.245
evm_27.TU.AmTr_v1.0_scaffold00016.91 evm_27.TU.AmTr_v1.0_scaffold00077.164 evm_27.TU.AmTr_v1.0_scaffold00016.26 evm_27.TU.AmTr_v1.0_scaffold00017.258 evm_27.TU.AmTr_v1.0_scaffold00011.60 evm_27.TU.AmTr_v1.0_scaffold00006.212 evm_27.TU.AmTr_v1.0_scaffold00029.30 evm_27.TU.AmTr_v1.0_scaffold00027.84 evm_27.TU.AmTr_v1.0_scaffold00025.189 evm_27.TU.AmTr_v1.0_scaffold00032.16 evm_27.TU.AmTr_v1.0_scaffold00095.34 evm_27.TU.AmTr_v1.0_scaffold00036.57 evm_27.TU.AmTr_v1.0_scaffold00078.157 evm_27.TU.AmTr_v1.0_scaffold00099.90 evm_27.TU.AmTr_v1.0_scaffold00003.117 evm_27.TU.AmTr_v1.0_scaffold00010.371 evm_27.TU.AmTr_v1.0_scaffold00142.48 evm_27.TU.AmTr_v1.0_scaffold00058.142 evm_27.TU.AmTr_v1.0_scaffold00007.156 evm_27.TU.AmTr_v1.0_scaffold00146.32 evm_27.TU.AmTr_v1.0_scaffold00117.41 evm_27.TU.AmTr_v1.0_scaffold00032.261 evm_27.TU.AmTr_v1.0_scaffold00055.171 evm_27.TU.AmTr_v1.0_scaffold00012.146 evm_27.TU.AmTr_v1.0_scaffold00142.29
evm_27.TU.AmTr_v1.0_scaffold00019.326 evm_27.TU.AmTr_v1.0_scaffold00029.387 evm_27.TU.AmTr_v1.0_scaffold00019.92 evm_27.TU.AmTr_v1.0_scaffold00079.125 evm_27.TU.AmTr_v1.0_scaffold00029.179 evm_27.TU.AmTr_v1.0_scaffold00143.27 evm_27.TU.AmTr_v1.0_scaffold00017.23 evm_27.TU.AmTr_v1.0_scaffold00016.118 evm_27.TU.AmTr_v1.0_scaffold00145.2 evm_27.TU.AmTr_v1.0_scaffold00036.159 evm_27.TU.AmTr_v1.0_scaffold00153.14 evm_27.TU.AmTr_v1.0_scaffold00002.452 evm_27.TU.AmTr_v1.0_scaffold00077.39 evm_27.TU.AmTr_v1.0_scaffold00117.66 evm_27.TU.AmTr_v1.0_scaffold00038.49 evm_27.TU.AmTr_v1.0_scaffold00119.41 evm_27.TU.AmTr_v1.0_scaffold00114.41 evm_27.TU.AmTr_v1.0_scaffold00026.23 evm_27.TU.AmTr_v1.0_scaffold00048.224 evm_27.TU.AmTr_v1.0_scaffold00055.59 evm_27.TU.AmTr_v1.0_scaffold00209.2 evm_27.TU.AmTr_v1.0_scaffold00025.61 evm_27.TU.AmTr_v1.0_scaffold00086.98 evm_27.TU.AmTr_v1.0_scaffold00069.116 evm_27.TU.AmTr_v1.0_scaffold00038.94
evm_27.TU.AmTr_v1.0_scaffold00002.508 evm_27.TU.AmTr_v1.0_scaffold00029.284 evm_27.TU.AmTr_v1.0_scaffold00032.280 evm_27.TU.AmTr_v1.0_scaffold00021.216 evm_27.TU.AmTr_v1.0_scaffold00081.38 evm_27.TU.AmTr_v1.0_scaffold00013.97 evm_27.TU.AmTr_v1.0_scaffold00093.50 evm_27.TU.AmTr_v1.0_scaffold00108.23 evm_27.TU.AmTr_v1.0_scaffold00164.25 evm_27.TU.AmTr_v1.0_scaffold00039.147 evm_27.TU.AmTr_v1.0_scaffold00036.70 evm_27.TU.AmTr_v1.0_scaffold00794.1 evm_27.TU.AmTr_v1.0_scaffold00067.163 evm_27.TU.AmTr_v1.0_scaffold00069.215 evm_27.TU.AmTr_v1.0_scaffold00010.217 evm_27.TU.AmTr_v1.0_scaffold00182.11 evm_27.TU.AmTr_v1.0_scaffold00058.74 evm_27.TU.AmTr_v1.0_scaffold00037.7 evm_27.TU.AmTr_v1.0_scaffold00138.56 evm_27.TU.AmTr_v1.0_scaffold00068.101 evm_27.TU.AmTr_v1.0_scaffold00022.136 evm_27.TU.AmTr_v1.0_scaffold00167.14 evm_27.TU.AmTr_v1.0_scaffold00133.54 evm_27.TU.AmTr_v1.0_scaffold00004.131 evm_27.TU.AmTr_v1.0_scaffold00024.280
evm_27.TU.AmTr_v1.0_scaffold00099.146 evm_27.TU.AmTr_v1.0_scaffold00015.12 evm_27.TU.AmTr_v1.0_scaffold00112.26 evm_27.TU.AmTr_v1.0_scaffold00037.62 evm_27.TU.AmTr_v1.0_scaffold00002.288 evm_27.TU.AmTr_v1.0_scaffold00038.89 evm_27.TU.AmTr_v1.0_scaffold00012.376 evm_27.TU.AmTr_v1.0_scaffold00022.55 evm_27.TU.AmTr_v1.0_scaffold00004.49 evm_27.TU.AmTr_v1.0_scaffold00131.40 evm_27.TU.AmTr_v1.0_scaffold00092.15 evm_27.TU.AmTr_v1.0_scaffold00084.24 evm_27.TU.AmTr_v1.0_scaffold00104.27 evm_27.TU.AmTr_v1.0_scaffold00001.367 evm_27.TU.AmTr_v1.0_scaffold00010.58 evm_27.TU.AmTr_v1.0_scaffold00056.223 evm_27.TU.AmTr_v1.0_scaffold00003.164 evm_27.TU.AmTr_v1.0_scaffold00066.213 evm_27.TU.AmTr_v1.0_scaffold00146.58 evm_27.TU.AmTr_v1.0_scaffold00001.430 evm_27.TU.AmTr_v1.0_scaffold00013.210 evm_27.TU.AmTr_v1.0_scaffold00002.589 evm_27.TU.AmTr_v1.0_scaffold00208.1 evm_27.TU.AmTr_v1.0_scaffold00160.6 evm_27.TU.AmTr_v1.0_scaffold00060.12
evm_27.TU.AmTr_v1.0_scaffold00003.210 evm_27.TU.AmTr_v1.0_scaffold00044.69 evm_27.TU.AmTr_v1.0_scaffold00008.92 evm_27.TU.AmTr_v1.0_scaffold00056.30 evm_27.TU.AmTr_v1.0_scaffold00012.9 evm_27.TU.AmTr_v1.0_scaffold00003.170 evm_27.TU.AmTr_v1.0_scaffold00134.19 evm_27.TU.AmTr_v1.0_scaffold01839.1 evm_27.TU.AmTr_v1.0_scaffold00023.190 evm_27.TU.AmTr_v1.0_scaffold00057.103 evm_27.TU.AmTr_v1.0_scaffold00186.2 evm_27.TU.AmTr_v1.0_scaffold00159.18 evm_27.TU.AmTr_v1.0_scaffold00025.247 evm_27.TU.AmTr_v1.0_scaffold00001.222 evm_27.TU.AmTr_v1.0_scaffold00005.220 evm_27.TU.AmTr_v1.0_scaffold00198.3 evm_27.TU.AmTr_v1.0_scaffold00071.38 evm_27.TU.AmTr_v1.0_scaffold00025.141 evm_27.TU.AmTr_v1.0_scaffold00120.32 evm_27.TU.AmTr_v1.0_scaffold00007.285 evm_27.TU.AmTr_v1.0_scaffold00164.5 evm_27.TU.AmTr_v1.0_scaffold00082.11 evm_27.TU.AmTr_v1.0_scaffold00044.80 evm_27.TU.AmTr_v1.0_scaffold00033.52 evm_27.TU.AmTr_v1.0_scaffold00061.19
evm_27.TU.AmTr_v1.0_scaffold00111.56 evm_27.TU.AmTr_v1.0_scaffold00043.16 evm_27.TU.AmTr_v1.0_scaffold00063.67 evm_27.TU.AmTr_v1.0_scaffold00069.38 evm_27.TU.AmTr_v1.0_scaffold00012.264 evm_27.TU.AmTr_v1.0_scaffold00007.208 evm_27.TU.AmTr_v1.0_scaffold00044.57 evm_27.TU.AmTr_v1.0_scaffold00029.64 evm_27.TU.AmTr_v1.0_scaffold00016.349 evm_27.TU.AmTr_v1.0_scaffold00024.21 evm_27.TU.AmTr_v1.0_scaffold00111.35 evm_27.TU.AmTr_v1.0_scaffold00018.94 evm_27.TU.AmTr_v1.0_scaffold00038.149 evm_27.TU.AmTr_v1.0_scaffold00058.133 evm_27.TU.AmTr_v1.0_scaffold00062.224 evm_27.TU.AmTr_v1.0_scaffold00056.122 evm_27.TU.AmTr_v1.0_scaffold00165.10 evm_27.TU.AmTr_v1.0_scaffold00022.27 evm_27.TU.AmTr_v1.0_scaffold00088.105 evm_27.TU.AmTr_v1.0_scaffold00008.19 evm_27.TU.AmTr_v1.0_scaffold00111.87 evm_27.TU.AmTr_v1.0_scaffold00144.54 evm_27.TU.AmTr_v1.0_scaffold00081.79 evm_27.TU.AmTr_v1.0_scaffold00001.89 evm_27.TU.AmTr_v1.0_scaffold00009.42
evm_27.TU.AmTr_v1.0_scaffold00049.126 evm_27.TU.AmTr_v1.0_scaffold00103.45 evm_27.TU.AmTr_v1.0_scaffold00047.124 evm_27.TU.AmTr_v1.0_scaffold00021.42 evm_27.TU.AmTr_v1.0_scaffold00056.146 evm_27.TU.AmTr_v1.0_scaffold00012.267 evm_27.TU.AmTr_v1.0_scaffold00049.180 evm_27.TU.AmTr_v1.0_scaffold00030.186 evm_27.TU.AmTr_v1.0_scaffold00089.34 evm_27.TU.AmTr_v1.0_scaffold00044.121 evm_27.TU.AmTr_v1.0_scaffold00011.164 evm_27.TU.AmTr_v1.0_scaffold00055.89 evm_27.TU.AmTr_v1.0_scaffold00051.25 evm_27.TU.AmTr_v1.0_scaffold00009.28 evm_27.TU.AmTr_v1.0_scaffold00058.18 evm_27.TU.AmTr_v1.0_scaffold00039.22 evm_27.TU.AmTr_v1.0_scaffold00024.51 evm_27.TU.AmTr_v1.0_scaffold00142.67 evm_27.TU.AmTr_v1.0_scaffold00078.16 evm_27.TU.AmTr_v1.0_scaffold01006.1 evm_27.TU.AmTr_v1.0_scaffold00062.195 evm_27.TU.AmTr_v1.0_scaffold00061.236 evm_27.TU.AmTr_v1.0_scaffold00068.51 evm_27.TU.AmTr_v1.0_scaffold00019.401 evm_27.TU.AmTr_v1.0_scaffold00001.324
evm_27.TU.AmTr_v1.0_scaffold00034.103 evm_27.TU.AmTr_v1.0_scaffold00043.50 evm_27.TU.AmTr_v1.0_scaffold00092.57 evm_27.TU.AmTr_v1.0_scaffold00015.21 evm_27.TU.AmTr_v1.0_scaffold00095.116 evm_27.TU.AmTr_v1.0_scaffold00001.75 evm_27.TU.AmTr_v1.0_scaffold00001.130 evm_27.TU.AmTr_v1.0_scaffold00138.40 evm_27.TU.AmTr_v1.0_scaffold00033.236 evm_27.TU.AmTr_v1.0_scaffold00011.100 evm_27.TU.AmTr_v1.0_scaffold00009.80 evm_27.TU.AmTr_v1.0_scaffold00010.303 evm_27.TU.AmTr_v1.0_scaffold00058.93 evm_27.TU.AmTr_v1.0_scaffold00103.80 evm_27.TU.AmTr_v1.0_scaffold00026.71 evm_27.TU.AmTr_v1.0_scaffold00026.21 evm_27.TU.AmTr_v1.0_scaffold00077.222 evm_27.TU.AmTr_v1.0_scaffold00038.118 evm_27.TU.AmTr_v1.0_scaffold00001.118 evm_27.TU.AmTr_v1.0_scaffold00048.81 evm_27.TU.AmTr_v1.0_scaffold00119.4 evm_27.TU.AmTr_v1.0_scaffold00131.62 evm_27.TU.AmTr_v1.0_scaffold00165.29 evm_27.TU.AmTr_v1.0_scaffold00003.279 evm_27.TU.AmTr_v1.0_scaffold00020.53
evm_27.TU.AmTr_v1.0_scaffold00146.56 evm_27.TU.AmTr_v1.0_scaffold00012.207 evm_27.TU.AmTr_v1.0_scaffold00111.38 evm_27.TU.AmTr_v1.0_scaffold00002.122 evm_27.TU.AmTr_v1.0_scaffold00024.75 evm_27.TU.AmTr_v1.0_scaffold00041.36 evm_27.TU.AmTr_v1.0_scaffold00047.75 evm_27.TU.AmTr_v1.0_scaffold00096.113 evm_27.TU.AmTr_v1.0_scaffold00029.408 evm_27.TU.AmTr_v1.0_scaffold00221.3 evm_27.TU.AmTr_v1.0_scaffold00056.83 evm_27.TU.AmTr_v1.0_scaffold00039.200 evm_27.TU.AmTr_v1.0_scaffold00056.29 evm_27.TU.AmTr_v1.0_scaffold00112.39 evm_27.TU.AmTr_v1.0_scaffold00016.169 evm_27.TU.AmTr_v1.0_scaffold00065.128 evm_27.TU.AmTr_v1.0_scaffold00024.338 evm_27.TU.AmTr_v1.0_scaffold00111.66 evm_27.TU.AmTr_v1.0_scaffold00043.46 evm_27.TU.AmTr_v1.0_scaffold00088.23 evm_27.TU.AmTr_v1.0_scaffold00007.88 evm_27.TU.AmTr_v1.0_scaffold00015.7 evm_27.TU.AmTr_v1.0_scaffold00110.36 evm_27.TU.AmTr_v1.0_scaffold00024.291 evm_27.TU.AmTr_v1.0_scaffold00026.62
evm_27.TU.AmTr_v1.0_scaffold00005.41 evm_27.TU.AmTr_v1.0_scaffold00039.193 evm_27.TU.AmTr_v1.0_scaffold00001.325 evm_27.TU.AmTr_v1.0_scaffold00019.429 evm_27.TU.AmTr_v1.0_scaffold00001.20 evm_27.TU.AmTr_v1.0_scaffold00101.15 evm_27.TU.AmTr_v1.0_scaffold00002.103 evm_27.TU.AmTr_v1.0_scaffold00019.285 evm_27.TU.AmTr_v1.0_scaffold00052.74 evm_27.TU.AmTr_v1.0_scaffold00032.185 evm_27.TU.AmTr_v1.0_scaffold00011.179 evm_27.TU.AmTr_v1.0_scaffold00065.197 evm_27.TU.AmTr_v1.0_scaffold00148.55 evm_27.TU.AmTr_v1.0_scaffold00066.205 evm_27.TU.AmTr_v1.0_scaffold00018.83 evm_27.TU.AmTr_v1.0_scaffold00065.38 evm_27.TU.AmTr_v1.0_scaffold00066.164 evm_27.TU.AmTr_v1.0_scaffold00091.37 evm_27.TU.AmTr_v1.0_scaffold00006.52 evm_27.TU.AmTr_v1.0_scaffold00030.97 evm_27.TU.AmTr_v1.0_scaffold00001.138 evm_27.TU.AmTr_v1.0_scaffold00022.161 evm_27.TU.AmTr_v1.0_scaffold00054.84 evm_27.TU.AmTr_v1.0_scaffold00056.164 evm_27.TU.AmTr_v1.0_scaffold00059.181
evm_27.TU.AmTr_v1.0_scaffold00039.17 evm_27.TU.AmTr_v1.0_scaffold00316.3 evm_27.TU.AmTr_v1.0_scaffold00040.25 evm_27.TU.AmTr_v1.0_scaffold00047.50 evm_27.TU.AmTr_v1.0_scaffold00008.171 evm_27.TU.AmTr_v1.0_scaffold00010.354 evm_27.TU.AmTr_v1.0_scaffold00045.112 evm_27.TU.AmTr_v1.0_scaffold00110.2 evm_27.TU.AmTr_v1.0_scaffold00106.64 evm_27.TU.AmTr_v1.0_scaffold00014.33 evm_27.TU.AmTr_v1.0_scaffold00245.2 evm_27.TU.AmTr_v1.0_scaffold00129.50 evm_27.TU.AmTr_v1.0_scaffold00114.23 evm_27.TU.AmTr_v1.0_scaffold00066.64 evm_27.TU.AmTr_v1.0_scaffold00041.161 evm_27.TU.AmTr_v1.0_scaffold00032.29 evm_27.TU.AmTr_v1.0_scaffold00013.45 evm_27.TU.AmTr_v1.0_scaffold00074.47 evm_27.TU.AmTr_v1.0_scaffold00054.63 evm_27.TU.AmTr_v1.0_scaffold00004.73 evm_27.TU.AmTr_v1.0_scaffold00061.172 evm_27.TU.AmTr_v1.0_scaffold00111.16 evm_27.TU.AmTr_v1.0_scaffold00146.23 evm_27.TU.AmTr_v1.0_scaffold00003.136 evm_27.TU.AmTr_v1.0_scaffold00065.51
evm_27.TU.AmTr_v1.0_scaffold00020.52 evm_27.TU.AmTr_v1.0_scaffold00089.28 evm_27.TU.AmTr_v1.0_scaffold00011.121 evm_27.TU.AmTr_v1.0_scaffold00012.206 evm_27.TU.AmTr_v1.0_scaffold00056.152 evm_27.TU.AmTr_v1.0_scaffold00022.277 evm_27.TU.AmTr_v1.0_scaffold00019.395 evm_27.TU.AmTr_v1.0_scaffold00012.205 evm_27.TU.AmTr_v1.0_scaffold00036.38 evm_27.TU.AmTr_v1.0_scaffold00055.67 evm_27.TU.AmTr_v1.0_scaffold00110.88 evm_27.TU.AmTr_v1.0_scaffold00046.173 evm_27.TU.AmTr_v1.0_scaffold00202.5 evm_27.TU.AmTr_v1.0_scaffold00053.123 evm_27.TU.AmTr_v1.0_scaffold00034.23 evm_27.TU.AmTr_v1.0_scaffold00088.113 evm_27.TU.AmTr_v1.0_scaffold00002.126 evm_27.TU.AmTr_v1.0_scaffold00047.156 evm_27.TU.AmTr_v1.0_scaffold00019.44 evm_27.TU.AmTr_v1.0_scaffold00084.41 evm_27.TU.AmTr_v1.0_scaffold00037.159 evm_27.TU.AmTr_v1.0_scaffold00099.164 evm_27.TU.AmTr_v1.0_scaffold00014.120 evm_27.TU.AmTr_v1.0_scaffold04826.1 evm_27.TU.AmTr_v1.0_scaffold00039.45
evm_27.TU.AmTr_v1.0_scaffold00147.45 evm_27.TU.AmTr_v1.0_scaffold00061.84 evm_27.TU.AmTr_v1.0_scaffold00182.33 evm_27.TU.AmTr_v1.0_scaffold00040.55 evm_27.TU.AmTr_v1.0_scaffold00106.130 evm_27.TU.AmTr_v1.0_scaffold00040.272 evm_27.TU.AmTr_v1.0_scaffold00170.5 evm_27.TU.AmTr_v1.0_scaffold00164.13 evm_27.TU.AmTr_v1.0_scaffold00022.43 evm_27.TU.AmTr_v1.0_scaffold00081.46 evm_27.TU.AmTr_v1.0_scaffold00017.110 evm_27.TU.AmTr_v1.0_scaffold00024.198 evm_27.TU.AmTr_v1.0_scaffold00035.38 evm_27.TU.AmTr_v1.0_scaffold00117.62 evm_27.TU.AmTr_v1.0_scaffold00021.69 evm_27.TU.AmTr_v1.0_scaffold00092.158 evm_27.TU.AmTr_v1.0_scaffold00032.7 evm_27.TU.AmTr_v1.0_scaffold00019.3 evm_27.TU.AmTr_v1.0_scaffold00137.20 evm_27.TU.AmTr_v1.0_scaffold00008.44 evm_27.TU.AmTr_v1.0_scaffold00177.37 evm_27.TU.AmTr_v1.0_scaffold00021.93 evm_27.TU.AmTr_v1.0_scaffold00029.131 evm_27.TU.AmTr_v1.0_scaffold00106.88 evm_27.TU.AmTr_v1.0_scaffold00013.198
evm_27.TU.AmTr_v1.0_scaffold00031.111 evm_27.TU.AmTr_v1.0_scaffold00018.41 evm_27.TU.AmTr_v1.0_scaffold00024.320 evm_27.TU.AmTr_v1.0_scaffold00132.18 evm_27.TU.AmTr_v1.0_scaffold00038.135 evm_27.TU.AmTr_v1.0_scaffold00060.108 evm_27.TU.AmTr_v1.0_scaffold00113.8 evm_27.TU.AmTr_v1.0_scaffold00005.63 evm_27.TU.AmTr_v1.0_scaffold00001.517 evm_27.TU.AmTr_v1.0_scaffold00089.110 evm_27.TU.AmTr_v1.0_scaffold00270.3 evm_27.TU.AmTr_v1.0_scaffold00029.434 evm_27.TU.AmTr_v1.0_scaffold00131.81 evm_27.TU.AmTr_v1.0_scaffold00119.65 evm_27.TU.AmTr_v1.0_scaffold00122.5 evm_27.TU.AmTr_v1.0_scaffold00062.6 evm_27.TU.AmTr_v1.0_scaffold02918.1 evm_27.TU.AmTr_v1.0_scaffold00039.30 evm_27.TU.AmTr_v1.0_scaffold01132.1 evm_27.TU.AmTr_v1.0_scaffold00182.12 evm_27.TU.AmTr_v1.0_scaffold00024.259 evm_27.TU.AmTr_v1.0_scaffold00134.29 evm_27.TU.AmTr_v1.0_scaffold00142.5 evm_27.TU.AmTr_v1.0_scaffold00029.134 evm_27.TU.AmTr_v1.0_scaffold00044.108
